Organism: Davidia involucrata
Source: MapMan bin assignment (PLAZA 5.0)

Genes assigned to this bin (1):
- Dinv21395

MapMan bin: Protein translocation > nucleus > nucleocytoplasmic transport > nuclear pore complex (NPC) > outer ring > scaffold nucleoporin (NUP96/MOS3)
Identifier: 23.5.1.1.1.4
Parent bin: Protein translocation > nucleus > nucleocytoplasmic transport > nuclear pore complex (NPC) > outer ring
